A KEGG organism pathway
Organism: Rodentibacter haemolyticus (Prokaryotes > Bacteria > other Gammaproteobacteria > Rodentibacter)
Projected from a reference pathway through KEGG orthologs, so not all of it need apply to this organism.
Only part of this genome's gene assignments is listed here.

Genes
xthA (IHV77_10970): exodeoxyribonuclease III [K01142; EC 3.1.11.2]
IHV77_07095: DNA-3-methyladenine glycosylase I [K01246; EC 3.2.2.20]
ligA (IHV77_05630): NAD-dependent DNA ligase LigA [K01972; EC 6.5.1.2]
polA (IHV77_04715): DNA polymerase I [K02335; EC 2.7.7.7]
mutY (IHV77_07940): A/G-specific adenine glycosylase [K03575; EC 3.2.2.31]
ung (IHV77_07890): uracil-DNA glycosylase [K03648; EC 3.2.2.27]
recJ (IHV77_10645): single-stranded-DNA-specific exonuclease [K07462; EC 3.1.-.-]
mutM (IHV77_04155): DNA-formamidopyrimidine glycosylase [K10563; EC 3.2.2.23, 4.2.99.18]
nth (IHV77_11060): endonuclease III [K10773; EC 3.2.2.-, 4.2.99.18]

This pathway is Base excision repair - Rodentibacter haemolyticus.
KEGG pathway rhae03410
Class: Genetic Information Processing > Replication and repair
